1D-myo-inositol hexakisphosphate biosynthesis III (Spirodela polyrrhiza)

Organism: Corchorus capsularis
Source: CcapsularisCyc enzyme list, placed on PMN pathways by enzyme name (computationally predicted pathway/genome database)

Identifier: PWY-4661
Synonyms: lipid-independent phytic acid biosynthesis; lipid-independent InsP6 biosynthesis; lipid-independent phytate biosynthesis; hexakisphosphate biosynthesis (lipid-independent); phytate biosynthesis
Pathway class: Phytate Biosynthesis
Linked pathways: myo-inositol -> myo-inositol biosynthesis
Evidence in the reference record: computational

Summary (from the reference record of this pathway):
General Information: Phytate (phytic acid) is the most abundant myo-inositol phosphate (hexakisphosphate) in plant cells. Phytate serves as a storage form of myo-inositol, phosphate and mineral nutrients for utilization during seed germination and seedling growth. It is deposited within single-membrane storage organelles referred to as protein bodies and is usually present as mixed complexes with minerals (K+, Mg2+, Ca2+, Fe2+, Zn2+) known as phytin [PMID 11590064, 8744268]. Up to 80% of the total seed phosphorus is stored in phytin [PMID 15700415]. Although phytate is found in large quantities in seeds, it is also present in other plant tissues and organs such as pollen, roots, tuber and turions (for review see [PMID 14568069]). The potential of phytate to form very stable complexes with mineral and proteins confers upon this molecule its notorious antinutritional properties. Humans and monogastric animals lack the hydrolytic phytases in their digestive tract. Therefore, the high concentrations of phytate in food grains and its ability to chelate mineral cations compromise mineral absorption. Undigested phytate in animal waste also contributes to eutrophication and environmental phosphorus pollution [PMID 11590064, 11906835]. Currently, little is known of the biosynthesis of phytate. There appears to be several routes of synthesis: a lipid-dependent route which uses Ins(1,4,5)P3 produced from phosphatidylinositol 4,5-biphosphate hydrolysis by phospholipase C, and a lipid-independent route relying on the phosphorylation of myo-inositol or Ins(3)P. This Pathway in Plants: To date the biosynthesis of phytate following this pathway has only been fully reported in the aquatic monocotyledonous plant Spirodela polyrhiza [PMID 8660287] and differs from that reported in the slime mould Dictyostelium discoideum (which goes via Ins(3,4,5)P3 instead of Ins(3,4,6)P3 in this pathway). The sequence of conversions from Ins(3)P1 to phytate has been evidenced by feeding radiolabeled inositol phosphates to Spirodela polyrhiza. No enzymes are available for this organism. Several enzymes have been characterized in maize where this pathway is likely to occur [PMID 15237968, 12586875, 15918884]. Ins(3)P1 can be obtained from two different routes: the conversion of glucose-6-phosphate or myo-inositol. The first reaction is performed by an Ins(3)P1 synthase (MIPS) [PMID 15237968]. The second reaction is catalyzed by a myo-inositol kinase [PMID 15918884]. The enzymes allowing the conversion of Ins(3)P1 to phytate in this pathway have not been characterized in great detail as yet. However a myo-inositol polyphosphate kinase has been detected in maize which phosphorylates Ins(3,4,5,6)P4. Unfortunately, the exact nature of the kinase activity of this enzyme is not yet know as the reaction product have not been characterized [PMID 12586875].

Reaction steps:
1. D-glucopyranose 6-phosphate => 1D-myo-inositol 3-monophosphate (EC 5.5.1.4; MYO-INOSITOL-1-PHOSPHATE-SYNTHASE-RXN)
   enzyme: inositol-3-phosphate synthase, encoded by CCACVL1_01982
2. myo-inositol + ATP => H+ + 1D-myo-inositol 3-monophosphate + ADP (EC 2.7.1.64; MYO-INOSITOL-1-KINASE-RXN)
   enzyme: myo-inositol 3-kinase, encoded by CCACVL1_10880
3. 1D-myo-inositol 3-monophosphate + ATP => H+ + D-myo-inositol (3,4)-bisphosphate + ADP (RXN-7202)
   no enzyme is linked to this step in the database
   follows step 1
4. D-myo-inositol (3,4)-bisphosphate + ATP => H+ + D-myo-inositol (3,4,6)-trisphosphate + ADP (RXN-7203)
   no enzyme is linked to this step in the database
5. D-myo-inositol (3,4,6)-trisphosphate + ATP => H+ + D-myo-inositol (3,4,5,6)-tetrakisphosphate + ADP (RXN-7204)
   no enzyme is linked to this step in the database
6. D-myo-inositol (3,4,5,6)-tetrakisphosphate + ATP => H+ + D-myo-inositol 1,3,4,5,6-pentakisphosphate + ADP (EC 2.7.1.134; 2.7.1.134-RXN)
   enzyme: inositol-tetrakisphosphate 1-kinase, encoded by CCACVL1_26992, CCACVL1_17127, CCACVL1_30182, CCACVL1_15071
7. ATP + D-myo-inositol 1,3,4,5,6-pentakisphosphate => ADP + phytate + H+ (EC 2.7.1.158; RXN-7163)
   enzyme: inositol-1,3,4,5,6-pentakisphosphate 2-kinase, encoded by CCACVL1_08953, CCACVL1_15071

Genes (7): CCACVL1_01982, CCACVL1_10880, CCACVL1_26992, CCACVL1_17127, CCACVL1_30182, CCACVL1_15071, CCACVL1_08953
